Il6st
Organism: Rattus norvegicus (translated from human by orthology)
Modification: phosphorylation
Evidence: text mining, prediction, high-throughput screens or automatic expansion of pathway diagrams; not curated as such by hand; the effect may be indirect

Proteins and sites reported downstream:
- Stat3: Tyr705 [BEL-Large-Corpus, REACH; PMID 11322950, 18060032, 22545054, 26406371, 30918582, 32509786]